Organism: Climacteris rufus. Proteins placed by automatic annotation (unreviewed entries).

Member: L-serine-phosphatidylethanolamine phosphatidyltransferase (EC 2.7.8.29). Genes: Ptdss1_1 (CLIRUF_R03409, A0A7K6R322)
  a 1,2-diacyl-sn-glycero-3-phosphoethanolamine + L-serine = a 1,2-diacyl-sn-glycero-3-phospho-L-serine + ethanolamine [RHEA:27606]
  1-octadecanoyl-2-(4Z,7Z,10Z,13Z,16Z,19Z-docosahexaenoyl)-sn-glycero-3-phosphoethanolamine + L-serine = 1-octadecanoyl-2-(4Z,7Z,10Z,13Z,16Z,19Z-docosahexaenoyl)-sn-glycero-3-phosphoserine + ethanolamine [RHEA:41492]
  1-(1Z-octadecenyl)-2-(5Z,8Z,11Z,14Z- eicosatetraenoyl)-sn-glycero-3-phosphoethanolamine + L-serine = 1-(1Z-octadecenyl)-2-(5Z,8Z,11Z,14Z-eicosatetraenoyl)-sn-glycero-3-phospho-L-serine + ethanolamine [RHEA:41604]
  1-hexadecanoyl-2-(4Z,7Z,10Z,13Z,16Z,19Z-docosahexaenoyl)-sn-glycero-3-phosphoethanolamine + L-serine = 1-hexadecanoyl-2-(4Z,7Z,10Z,13Z,16Z,19Z-docosahexaenoyl)-sn-glycero-3-phosphoserine + ethanolamine [RHEA:41488]
  1-octadecanoyl-2-(9Z-octadecenoyl)-sn-glycero-3-phosphoethanolamine + L-serine = 1-octadecanoyl-2-(9Z-octadecenoyl)-sn-glycero-3-phospho-L-serine + ethanolamine [RHEA:40795]
  1-octadecanoyl-2-(5Z,8Z,11Z,14Z)-eicosatetraenoyl-sn-glycero-3-phosphoethanolamine + L-serine = 1-octadecanoyl-2-(5Z,8Z,11Z,14Z)-eicosatetraenoyl-sn-glycero-3-phosphoserine + ethanolamine [RHEA:41500]
  1-hexadecanoyl-2-(9Z-octadecenoyl)-sn-glycero-3-phosphoethanolamine + L-serine = 1-hexadecanoyl-2-(9Z-octadecenoyl)-sn-glycero-3-phospho-L-serine + ethanolamine [RHEA:41484]
  1-(1Z-octadecenyl)-2-(4Z,7Z,10Z,13Z,16Z,19Z-docosahexaenoyl)-sn-glycero-3-phosphoethanolamine + L-serine = 1-(1Z-octadecenyl)-2-(4Z,7Z,10Z,13Z,16Z,19Z-docosahexaenoyl)-sn-glycero-3-phospho-L-serine + ethanolamine [RHEA:41496]
  1-(1Z-octadecenyl)-2-(9Z-octadecenoyl)-sn-glycero-3-phosphoethanolamine + L-serine = 1-(1Z-octadecenyl)-2-(9Z-octadecenoyl)-sn-glycero-3-phospho-L-serine + ethanolamine [RHEA:41600]
Member: L-serine-phosphatidylethanolamine phosphatidyltransferase (EC 2.7.8.29). Genes: Ptdss1_0 (CLIRUF_R03235, A0A7K6QZE5)
  a 1,2-diacyl-sn-glycero-3-phosphoethanolamine + L-serine = a 1,2-diacyl-sn-glycero-3-phospho-L-serine + ethanolamine [RHEA:27606]
  a 1,2-diacyl-sn-glycero-3-phosphocholine + L-serine = a 1,2-diacyl-sn-glycero-3-phospho-L-serine + choline [RHEA:45088]

Pathway: phosphatidylserine biosynthesis (phospholipid metabolism) in Climacteris rufus.
